Valine, leucine and isoleucine degradation in [Acidiphilium] sp. CAG:727 (metagenomic species pangenome msp_1266)
Subsystem of Gut microbiome atlas model msp_1266, a genome-scale metabolic model of [Acidiphilium] sp. CAG:727 (metagenomic species pangenome msp_1266). It holds 11 reactions.
The model file names no subsystems; reactions are grouped by the subsystem or pathway that their identifiers have in BiGG, VMH, KEGG or MetaCyc, so a group may be only a fragment of its pathway.

reaction | equation | compartment | EC | gene rule | PMID
rxn00806: L-Leucine:2-oxoglutarate aminotransferase | 2-Oxoglutarate + L-Leucine <-> L-Glutamate + 4MOP | cytosol | 2.6.1.42, 2.6.1.6, 2.6.1.67 | - | -
rxn00903: L-Valine:2-oxoglutarate aminotransferase | 2-Oxoglutarate + L-Valine <-> L-Glutamate + 3-Methyl-2-oxobutanoate | cytosol | 2.6.1.42, 2.6.1.6 | - | -
rxn01575: L-Isoleucine:2-oxoglutarate aminotransferase | 2-Oxoglutarate + L-Isoleucine <-> L-Glutamate + 3MOP | cytosol | 2.6.1.42 | - | -
rxn07434 | TPP + H+ + 3MOP -> CO2 + 2-Methyl-1-hydroxybutyl-TPP | cytosol | 1.2.4.4 | - | -
rxn07435 | Lipoamide + 2-Methyl-1-hydroxybutyl-TPP -> TPP + S-(2-Methylbutanoyl)-dihydrolipoamide-E | cytosol | 1.2.4.4 | - | -
rxn07430 | TPP + H+ + 3-Methyl-2-oxobutanoate -> CO2 + 2-Methyl-1-hydroxypropyl-TPP | cytosol | 1.2.4.4 | - | -
rxn07431 | Lipoamide + 2-Methyl-1-hydroxypropyl-TPP -> TPP + S-(2-Methylpropionyl)-dihydrolipoamide | cytosol | 1.2.4.4 | - | -
rxn07432 | TPP + H+ + 4MOP -> CO2 + 3-Methyl-1-hydroxybutyl-TPP | cytosol | 1.2.4.4 | - | -
rxn07433 | Lipoamide + 3-Methyl-1-hydroxybutyl-TPP -> TPP + S-(3-Methylbutanoyl)-dihydrolipoamide-E | cytosol | 1.2.4.4 | - | -
rxn01355: Propanoyl-CoA:carbon-dioxide ligase (ADP-forming) | ATP + Propionyl-CoA + H2CO3 -> ADP + Phosphate + H+ + D-methylmalonyl-CoA | cytosol | 6.4.1.3 | - | -
rxn01996: (R)-2-Methyl-3-oxopropanoyl-CoA 2-epimerase | L-methylmalonyl-CoA <-> D-methylmalonyl-CoA | cytosol | 5.1.99.1 | - | -